7,8-dihydroneopterin triphosphate biosynthesis in Rhodococcus oxybenzonivorans

Class: Cofactor biosynthesis. Proteins placed by automatic annotation (unreviewed entries).

Sub-pathway: 7,8-dihydroneopterin triphosphate from GTP
Step 1 of 1: GTP cyclohydrolase I (EC 3.5.4.16). Genes: folE (CBI38_01480, A0A2S2BP96), folE (CBI38_30085, A0A2S2C309), folE (CBI38_03605, A0A2S2C334)
  GTP + H2O = 7,8-dihydroneopterin 3'-triphosphate + formate + H(+) [RHEA:17473]
